Path2Models BMID000000141930: Linoleic acid metabolism
Organism: Pyrenophora teres f. teres (strain 0-1)
1 reaction and 2 genes.
The model assigns no subsystems; reactions are grouped by the KEGG pathway of their KEGG reaction, so a group may be only a fragment of its pathway. Arrows are two-way because the pipeline did not curate directions.

1. Phosphatidylcholine 2-acylhydrolase, EC 3.1.1.4
   linoleate + 1-acylglycerophosphocholine ⇌ a 1,2-diacyl-sn-glycero-3-phosphocholine + H2O  (intracellular)
   Genes: PTT_15862 or PTT_20213